Organism: Mus musculus (translated from human by orthology)
Evidence: text mining, prediction, high-throughput screens or automatic expansion of pathway diagrams; not curated as such by hand

Text-mined or predicted regulation:
1. Cdk5 (Cyclin-dependent kinase 5) acts on [this gene product] [REACH, Sparser; PMID 26206088, 27757073, 28536143, 29111393, 29367604]
2. Aurka (Aurora kinase A) acts on [this gene product] [Sparser; PMID 28536143]
3. Cdk1 (Cyclin-dependent kinase 1) acts on [this gene product] [NetworKIN; PMID 17570479]
4. Gsk3b (Glycogen synthase kinase-3 beta) acts on [this gene product] [NetworKIN; PMID 17570479]
5. Mapk14 (Mitogen-activated protein kinase 14) acts on [this gene product] [NetworKIN; PMID 17570479]
6. Tp53 (Cellular tumor antigen p53) induces transcription of [this gene product] [ExTRI; PMID 17666403, 21478269]
7. Esr2 (Estrogen receptor beta) induces transcription of [this gene product] [ExTRI; PMID 22820289]
8. Vdr (Vitamin D3 receptor) induces transcription of [this gene product] [ExTRI; PMID 20227041]
9. Znf143 (Zinc finger protein 143) induces transcription of [this gene product] [ExTRI; PMID 10319811]
10. Transcription factors without a cited paper, each regulates transcription of [this gene product]: Ctcf, E2f4, Ets1, Mitf, Stat1 [PAZAR, DoRothEA confidence D]; E2f1 [ARACNe-GTEx, PAZAR, DoRothEA confidence D]
11. Phosphorylation at Ser20 by Cdk1 [KEA; PMID 17570479]; Gsk3b [KEA; PMID 17570479]; Mapk14 [KEA; PMID 17570479]; Cdk6 [PhosphoNetworks]; Mapk8 [PhosphoNetworks]
12. Phosphorylation at Ser24 by Cdk1 [KEA; PMID 17570479]; Gsk3b [KEA; PMID 17570479]; Cdk6 [PhosphoNetworks]; Mapk8 [PhosphoNetworks]
13. Phosphorylation at Tyr122 by Ptk2b [PhosphoNetworks]
14. Phosphorylation at Ser123 by Camk2a [PhosphoNetworks]; Prkaca [PhosphoNetworks]; Rps6ka1 [PhosphoNetworks]; Tbk1 [PhosphoNetworks]
15. Phosphorylation at Thr272 by Map4k5 [PhosphoNetworks]
16. Phosphorylation at Ser274 by Aurka [Sparser; PMID 28536143]; Cdk6 [PhosphoNetworks]; Mapk8 [PhosphoNetworks]

Target: Stub1
Identifier: Q9WUD1
Protein name: E3 ubiquitin-protein ligase CHIP